Quorum sensing - Idiomarina loihiensis GSL 199
KEGG pathway ili02024
Organism: Idiomarina loihiensis GSL 199 (Prokaryotes > Bacteria > other Gammaproteobacteria > Idiomarina)
Genes are placed on KEGG's reference pathway by orthology. The organism may not use every step.
Class: Cellular Processes > Cellular community - prokaryotes

Quorum sensing (QS) is a regulatory system that allows bacteria to share information about cell density and adjust gene expression accordingly. All QS bacteria produce and release chemical signal molecules called autoinducers (AIs) that increase in concentration as a function of cell density. The most commonly studied AIs belong to one of the following three categories: acylated homoserine lactones, also referred to as AI-1, used by Gram-negative bacteria; peptide signals, used by Gram-positive bacteria; and AI-2, used by both Gram-negative and Gram-positive bacteria. QS can be divided into at least 4 steps: production of AIs by the bacterial cell; release of AIs, either actively or passively, into the surrounding environment; recognition of AIs by specific receptors; and leading to changes in gene regulation once they exceed a threshold concentration. The processes controlled by QS include virulence, competence, conjugation, antibiotic production, motility, sporulation, and biofilm formation.

Interactions and regulation (reference wiring, genes placed by orthology)
K734_00480 [qseC]/K734_08290 [qseC] activates K734_00475 [qseB]/K734_08295 [qseB] and K734_08365 [kdpE] by phosphorylation.

Genes
K734_01670: host factor I-like protein [K03666]
K734_08820: anthranilate synthase component I [K01657; EC 4.1.3.27]
K734_08825: anthranilate synthase component II [K01658; EC 4.1.3.27]
K734_06630: phospho-2-dehydro-3-deoxyheptonate aldolase [K01626; EC 2.5.1.54]
K734_00480: signal transduction histidine kinase [K07645; EC 2.7.13.3]
K734_08290: Signal transduction histidine kinase [K07645; EC 2.7.13.3]
K734_00475: response regulator [K07666]
K734_08295: response regulator [K07666]
K734_08365: response regulator [K07667]
K734_09200: acyl-CoA synthetase [K01897; EC 6.2.1.3]
K734_09710: Zn2+ uptake transcriptional regulator [K09823]
K734_09415: riboflavin-specific deaminase/reductase [K11752; EC 3.5.4.26, 1.1.1.193]
K734_10470: hypothetical protein [K09936]
K734_13270: preprotein translocase subunit YidC [K03217]
K734_00805: secreted subtilisin-like peptidase [K14645; EC 3.4.21.-]
K734_00810: secreted subtilisin-like peptidase [K14645; EC 3.4.21.-]
secE (K734_01700): preprotein translocase subunit SecE [K03073]
K734_04880: biopolymer transport protein [K03075]
secY (K734_09545): preprotein translocase subunit SecY [K03076]
yajC (K734_10825): preprotein translocase subunit YajC [K03210]
K734_02230: preprotein translocase subunit SecA [K03070; EC 7.4.2.8]
K734_01130: Signal recognition particle GTPase [K03110]
K734_01175: preprotein translocase subunit SecB [K03071]
K734_08700: Signal recognition particle GTPase [K03106; EC 3.6.5.4]
K734_13055: phospholipase C [K01114; EC 3.1.4.3]
